Solute transport > channels > calcium-dependent anion channel (Ca-ClC)
Oryza alta, MapMan bin assignment (PLAZA 5.0)

Identifier: 24.3.14
Parent bin: Solute transport > channels

Genes assigned to this bin (1):
- GWHGAZTO004634
